MapMan bin: Cell cycle organisation > DNA replication > preinitiation > DNA topoisomerase (TOP1)
Species: Zea mays
Database: MapMan bin assignment (PLAZA 5.0)
Identifier: 13.2.1.5
Parent bin: Cell cycle organisation > DNA replication > preinitiation

Genes assigned to this bin (1):
- LOC100191474 (topoisomerase I)
